Response to iron deficiency

Organism: Nymphaea colorata
Source: Plant Reactome R-NCO-9025714

Inferred computationally, by protein orthology, from the curated rice pathway; names of forms and residue numbers follow that pathway's proteins.

Parent pathway: Inorganic nutrients metabolism
Sub-pathways:
- Mugineic acid biosynthesis (followed by: Iron uptake and transport in root vascular system)
- Iron uptake and transport in root vascular system

Genes (sub-pathways included) (9): NC10G0045210, NC10G0144180, NC10G0165680, NC2G0008010, NC3G0225880, NC3G0231290, NC5G0161130, NC9G0234540, NC9G0271970